Pathway: Lipoic acid metabolism - Xanthomonas albilineans
KEGG pathway xal00785
Organism: Xanthomonas albilineans (Prokaryotes > Bacteria > other Gammaproteobacteria > Xanthomonas)
Genes are placed on KEGG's reference pathway by orthology. The organism may not use every step.
Class: Metabolism > Metabolism of cofactors and vitamins

[Pyruvate oxidation, pyruvate => acetyl-CoA (module M00307, complete in this genome)]
1) Pyruvate + Thiamin diphosphate => 2-(alpha-Hydroxyethyl)thiamine diphosphate. Pyruvate + Thiamin diphosphate <=> 2-(alpha-Hydroxyethyl)thiamine diphosphate + CO2 (R00014, EC 1.2.4.1). Catalysed by pyruvate dehydrogenase E1 component: aceE (XALC_0337).
2) 2-(alpha-Hydroxyethyl)thiamine diphosphate + Enzyme N6-(lipoyl)lysine <=> [Dihydrolipoyllysine-residue acetyltransferase] S-acetyldihydrolipoyllysine + Thiamin diphosphate (R03270, EC 1.2.4.1). Catalysed by pyruvate dehydrogenase E1 component: aceE.
3) [Dihydrolipoyllysine-residue acetyltransferase] S-acetyldihydrolipoyllysine => Acetyl-CoA + Enzyme N6-(dihydrolipoyl)lysine. Acetyl-CoA + Enzyme N6-(dihydrolipoyl)lysine <=> CoA + [Dihydrolipoyllysine-residue acetyltransferase] S-acetyldihydrolipoyllysine (R02569, EC 2.3.1.12). Catalysed by pyruvate dehydrogenase E2 component (dihydrolipoyllysine-residue acetyltransferase): aceF (XALC_2915).
  Alternative to steps 1-3: Pyruvate => Acetyl-CoA. Pyruvate + CoA + NAD+ <=> Acetyl-CoA + CO2 + NADH + H+ (R00209, EC 1.2.1.104). Catalysed by pyruvate dehydrogenase E1 component: aceE; dihydrolipoyl dehydrogenase: lpd (XALC_1670), lpdA (XALC_2914); pyruvate dehydrogenase E2 component (dihydrolipoyllysine-residue acetyltransferase): aceF.
4) Enzyme N6-(dihydrolipoyl)lysine <=> Enzyme N6-(lipoyl)lysine. Enzyme N6-(dihydrolipoyl)lysine + NAD+ <=> Enzyme N6-(lipoyl)lysine + NADH + H+ (R07618, EC 1.8.1.4). Catalysed by dihydrolipoyl dehydrogenase: lpd, lpdA.

[Lipoic acid biosynthesis, plants and bacteria, octanoyl-ACP => dihydrolipoyl-E2/H (module M00881, complete in this genome)]
1) Octanoyl-[acp] => [Lipoyl-carrier protein E2]-N6-octanoyl-L-lysine. Octanoyl-[acp] + Lipoyl-carrier protein E2 <=> [Lipoyl-carrier protein E2]-N6-octanoyl-L-lysine + Acyl-carrier protein (R12427, EC 2.3.1.181). Catalysed by lipoyl(octanoyl) transferase: lipB (XALC_0816).
2) [Lipoyl-carrier protein E2]-N6-octanoyl-L-lysine => Enzyme N6-(dihydrolipoyl)lysine. [Lipoyl-carrier protein E2]-N6-octanoyl-L-lysine + [Fe-S] cluster scaffold protein carrying a [4Fe-4S]2+ cluster + 2 S-Adenosyl-L-methionine + 2 Reduced [2Fe-2S] ferredoxin + 8 H+ <=> Enzyme N6-(dihydrolipoyl)lysine + [Fe-S] cluster scaffold protein + 2 Hydrogen sulfide + 4 Fe2+ + 2 L-Methionine + 2 5'-Deoxyadenosine + 2 Oxidized [2Fe-2S] ferredoxin (R12423, EC 2.8.1.8). Catalysed by lipoyl synthase: lipA (XALC_0817).
3) From the substrate of step 1: Octanoyl-[acp] => [Glycine cleavage system H]-N6-octanoyl-L-lysine. Octanoyl-[acp] + Glycine cleavage system H <=> [Glycine cleavage system H]-N6-octanoyl-L-lysine + Acyl-carrier protein (R12428, EC 2.3.1.181). Catalysed by lipoyl(octanoyl) transferase: lipB.
4) [Glycine cleavage system H]-N6-octanoyl-L-lysine => Dihydrolipoylprotein. [Glycine cleavage system H]-N6-octanoyl-L-lysine + [Fe-S] cluster scaffold protein carrying a [4Fe-4S]2+ cluster + 2 S-Adenosyl-L-methionine + 2 Reduced [2Fe-2S] ferredoxin + 8 H+ <=> Dihydrolipoylprotein + [Fe-S] cluster scaffold protein + 2 Hydrogen sulfide + 4 Fe2+ + 2 L-Methionine + 2 5'-Deoxyadenosine + 2 Oxidized [2Fe-2S] ferredoxin (R12424, EC 2.8.1.8). Catalysed by lipoyl synthase: lipA.

[Glycine cleavage system (module M00621, complete in this genome)]
1) Glycine + Lipoylprotein <=> [Protein]-S8-aminomethyldihydrolipoyllysine + CO2 (R03425, EC 1.4.4.2). Catalysed by glycine cleavage system P protein (glycine dehydrogenase): gcvP (XALC_0878).
2) [Protein]-S8-aminomethyldihydrolipoyllysine + Tetrahydrofolate <=> Dihydrolipoylprotein + 5,10-Methylenetetrahydrofolate + Ammonia (R04125, EC 2.1.2.10). Catalysed by glycine cleavage system T protein (aminomethyltransferase): gcvT (XALC_2205).
3) Dihydrolipoylprotein <=> Lipoylprotein. Dihydrolipoylprotein + NAD+ <=> Lipoylprotein + NADH + H+ (R03815, EC 1.8.1.4). Catalysed by dihydrolipoyl dehydrogenase: lpd, lpdA.
4) From the substrate of step 2: Glycine + Tetrahydrofolate => Ammonia + 5,10-Methylenetetrahydrofolate. Glycine + Tetrahydrofolate + NAD+ <=> 5,10-Methylenetetrahydrofolate + Ammonia + CO2 + NADH + H+ (R01221, EC 1.4.1.27). Catalysed by glycine cleavage system P protein (glycine dehydrogenase): gcvP; dihydrolipoyl dehydrogenase: lpd, lpdA; glycine cleavage system T protein (aminomethyltransferase): gcvT; glycine cleavage system H protein: gcvH (XALC_2204).

[Further reactions]
  2-Oxoglutarate + Thiamin diphosphate => 3-Carboxy-1-hydroxypropyl-ThPP. 2-Oxoglutarate + Thiamin diphosphate <=> 3-Carboxy-1-hydroxypropyl-ThPP + CO2 (R00621, EC 1.2.4.2). Catalysed by 2-oxoglutarate dehydrogenase E1 component: sucA (XALC_1668).
  3-Carboxy-1-hydroxypropyl-ThPP + Enzyme N6-(lipoyl)lysine <=> [Dihydrolipoyllysine-residue succinyltransferase] S-succinyldihydrolipoyllysine + Thiamin diphosphate (R03316, EC 1.2.4.2). Catalysed by 2-oxoglutarate dehydrogenase E1 component: sucA.
  [Dihydrolipoyllysine-residue succinyltransferase] S-glutaryldihydrolipoyllysine => Enzyme N6-(dihydrolipoyl)lysine + Glutaryl-CoA. Glutaryl-CoA + Enzyme N6-(dihydrolipoyl)lysine <=> CoA + [Dihydrolipoyllysine-residue succinyltransferase] S-glutaryldihydrolipoyllysine (R02571, EC 2.3.1.61). Catalysed by 2-oxoglutarate dehydrogenase E2 component (dihydrolipoamide succinyltransferase): sucB (XALC_1669).
  [Dihydrolipoyllysine-residue succinyltransferase] S-succinyldihydrolipoyllysine => Succinyl-CoA + Enzyme N6-(dihydrolipoyl)lysine. Succinyl-CoA + Enzyme N6-(dihydrolipoyl)lysine <=> CoA + [Dihydrolipoyllysine-residue succinyltransferase] S-succinyldihydrolipoyllysine (R02570, EC 2.3.1.61). Catalysed by 2-oxoglutarate dehydrogenase E2 component (dihydrolipoamide succinyltransferase): sucB.

[Modules complete in this genome]
  Glycine cleavage system (M00621)
  Pyruvate oxidation, pyruvate => acetyl-CoA (M00307)
  Lipoic acid biosynthesis, plants and bacteria, octanoyl-ACP => dihydrolipoyl-E2/H (M00881)
